L-rhamnose degradation in Anaerostipes rhamnosivorans

Class: Carbohydrate degradation. Proteins placed by automatic annotation (unreviewed entries).

Sub-pathway: glycerone phosphate from L-rhamnose
Step 1 of 3: L-rhamnose isomerase (EC 5.3.1.14). Genes: rhaA (AR1Y2_2131, A0A4P8IFG6)
  L-rhamnopyranose = L-rhamnulose [RHEA:23160]
